# protein > folding

Organism: Physcomitrium patens
Source: MapMan bin assignment (MapMan 3, cosmoss V1.6)

Genes assigned to this bin (129):
- Pp1s26_163V6.1
- Pp1s287_18V6.1
- Pp1s2_216V6.1
- Pp1s277_41V6.1
- Pp1s237_60V6.2
- Pp1s300_1V6.1
- Pp1s234_71V6.1
- Pp1s288_23V6.1
- Pp1s71_89V6.1
- Pp1s52_210V6.2
- Pp1s454_18V6.1
- Pp1s15_267V6.1
- Pp1s10_96V6.1
- Pp1s8_118V6.3
- Pp1s215_83V6.1
- Pp1s8_118V6.1
- Pp1s149_289V6.1
- Pp1s144_81V6.1
- Pp1s80_155V6.1
- Pp1s91_109V6.1
- Pp1s378_9V6.2
- Pp1s26_209V6.1
- Pp1s164_48V6.2
- Pp1s141_125V6.1
- Pp1s29_56V6.1
- Pp1s197_53V6.2
- Pp1s10_5V6.1
- Pp1s123_9V6.1
- Pp1s15_317V6.1
- Pp1s12_215V6.1
- Pp1s16_322V6.1
- Pp1s97_279V6.1
- Pp1s109_70V6.2
- Pp1s12_383V6.1
- Pp1s181_3V6.1
- Pp1s97_11V6.1
- Pp1s197_53V6.1
- Pp1s301_31V6.2
- Pp1s347_30V6.2
- Pp1s172_43V6.1
- Pp1s247_5V6.1
- Pp1s162_95V6.2
- Pp1s526_2V6.1
- Pp1s170_46V6.1
- Pp1s226_114V6.1
- Pp1s380_25V6.1
- Pp1s237_60V6.1
- Pp1s372_19V6.1
- Pp1s61_255V6.1
- Pp1s15_485V6.1
- Pp1s162_167V6.1
- Pp1s39_248V6.1
- Pp1s318_64V6.1
- Pp1s416_27V6.1
- Pp1s116_55V6.1
- Pp1s326_65V6.2
- Pp1s503_17V6.1
- Pp1s351_21V6.1
- Pp1s162_95V6.3
- Pp1s64_202V6.1
- Pp1s61_255V6.3
- Pp1s378_9V6.1
- Pp1s14_298V6.1
- Pp1s1_213V6.1
- Pp1s29_54V6.2
- Pp1s149_77V6.1
- Pp1s155_1V6.1
- Pp1s307_63V6.1
- Pp1s42_142V6.1
- Pp1s64_54V6.1
- Pp1s138_31V6.1
- Pp1s273_60V6.1
- Pp1s215_83V6.2
- Pp1s106_69V6.1
- Pp1s298_26V6.1
- Pp1s22_38V6.1
- Pp1s200_112V6.1
- Pp1s237_60V6.3
- Pp1s44_339V6.1
- Pp1s200_112V6.2
- Pp1s201_109V6.1
- Pp1s18_102V6.1
- Pp1s257_13V6.1
- Pp1s8_120V6.1
- Pp1s194_155V6.1
- Pp1s286_22V6.1
- Pp1s18_174V6.1
- Pp1s33_52V6.1
- Pp1s36_295V6.1
- Pp1s212_67V6.1
- Pp1s90_50V6.1
- Pp1s364_48V6.1
- Pp1s118_115V6.1
- Pp1s39_121V6.1
- Pp1s164_48V6.1
- Pp1s130_213V6.1
- Pp1s211_59V6.1
- Pp1s113_81V6.1
- Pp1s291_49V6.1
- Pp1s153_184V6.1
- Pp1s21_259V6.1
- Pp1s61_255V6.2
- Pp1s114_95V6.1
- Pp1s12_216V6.1
- Pp1s411_7V6.1
- Pp1s29_54V6.1
- Pp1s15_485V6.2
- Pp1s162_9V6.1
- Pp1s56_219V6.1
- Pp1s47_212V6.1
- Pp1s347_30V6.1
- Pp1s419_39V6.1
- Pp1s301_31V6.1
- Pp1s26_209V6.2
- Pp1s343_50V6.1
- Pp1s326_65V6.1
- Pp1s16_322V6.2
- Pp1s143_175V6.1
- Pp1s325_9V6.1
- Pp1s8_118V6.2
- Pp1s162_95V6.1
- Pp1s276_75V6.1
- Pp1s91_239V6.1
- Pp1s161_31V6.1
- Pp1s297_17V6.1
- Pp1s52_210V6.1
- Pp1s52_245V6.1
- Pp1s109_70V6.1
- Pp1s553_2V6.1

Further genes annotated to more specific terms (100):
Pp1s100_36V6.1 Pp1s105_133V6.1 Pp1s114_203V6.1 Pp1s115_168V6.1 Pp1s115_168V6.2 Pp1s118_219V6.1 Pp1s126_38V6.1 Pp1s129_85V6.1 Pp1s130_37V6.1 Pp1s130_5V6.1 Pp1s133_102V6.1 Pp1s137_288V6.1 Pp1s144_148V6.1 Pp1s153_146V6.1 Pp1s153_153V6.1 Pp1s153_153V6.2 Pp1s156_108V6.1 Pp1s156_108V6.2 Pp1s156_108V6.3 Pp1s156_108V6.4 Pp1s159_11V6.1 Pp1s163_100V6.1 Pp1s163_52V6.1 Pp1s171_84V6.1 Pp1s174_37V6.1
Pp1s174_97V6.1 Pp1s176_133V6.1 Pp1s17_208V6.1 Pp1s183_47V6.1 Pp1s183_56V6.1 Pp1s18_287V6.1 Pp1s194_15V6.1 Pp1s196_10V6.1 Pp1s196_68V6.1 Pp1s20_130V6.1 Pp1s20_130V6.2 Pp1s20_176V6.1 Pp1s20_176V6.2 Pp1s20_253V6.1 Pp1s220_79V6.1 Pp1s220_83V6.1 Pp1s23_102V6.1 Pp1s241_103V6.1 Pp1s249_62V6.1 Pp1s252_87V6.1 Pp1s258_52V6.1 Pp1s25_109V6.1 Pp1s262_92V6.1 Pp1s267_30V6.1 Pp1s267_30V6.2
Pp1s27_248V6.1 Pp1s291_62V6.1 Pp1s29_140V6.1 Pp1s2_151V6.1 Pp1s300_55V6.1 Pp1s318_72V6.1 Pp1s318_72V6.2 Pp1s31_392V6.1 Pp1s323_28V6.1 Pp1s335_18V6.1 Pp1s342_16V6.1 Pp1s342_16V6.2 Pp1s350_28V6.1 Pp1s372_62V6.1 Pp1s37_154V6.1 Pp1s380_17V6.1 Pp1s3_208V6.1 Pp1s40_190V6.1 Pp1s40_55V6.1 Pp1s410_1V6.1 Pp1s42_156V6.1 Pp1s42_156V6.2 Pp1s42_264V6.1 Pp1s4_490V6.1 Pp1s526_5V6.1
Pp1s53_251V6.1 Pp1s56_27V6.1 Pp1s59_239V6.1 Pp1s59_242V6.1 Pp1s62_161V6.1 Pp1s67_235V6.1 Pp1s67_237V6.1 Pp1s6_146V6.1 Pp1s71_165V6.1 Pp1s71_358V6.1 Pp1s72_296V6.1 Pp1s81_51V6.1 Pp1s81_70V6.1 Pp1s82_38V6.1 Pp1s82_98V6.1 Pp1s82_98V6.2 Pp1s83_80V6.1 Pp1s85_11V6.1 Pp1s88_195V6.1 Pp1s8_209V6.1 Pp1s8_244V6.1 Pp1s8_249V6.1 Pp1s8_67V6.1 Pp1s8_86V6.1 Pp1s98_222V6.1

Identifier: 29.6
Parent bin: protein
Child terms with annotated genes: protein > folding > prefoldin and trigger factor (2); chaperones and co-chaperones > small HSPs > chaperones (129); immunophilins > FKBPs (22)
